MapMan bin: Protein biosynthesis > ribosome biogenesis > large ribosomal subunit (LSU) > LSU processome > 60S ribosomal subunit cytoplasmic maturation > ribosome assembly GTPase (LSG1)
Species: Carpinus fangiana
Database: MapMan bin assignment (PLAZA 5.0)
Identifier: 17.1.2.2.3.1
Parent bin: Protein biosynthesis > ribosome biogenesis > large ribosomal subunit (LSU) > LSU processome > 60S ribosomal subunit cytoplasmic maturation

Genes assigned to this bin (1):
- Cfa010182
